RNA degradation - Cronobacter malonaticus LMG 23826
KEGG pathway cmj03018
Organism: Cronobacter malonaticus LMG 23826 (Prokaryotes > Bacteria > Enterobacteria > Cronobacter)
Derived from the reference map by orthology, which does not show that the pathway is active here.
Class: Genetic Information Processing > Folding, sorting and degradation

## Genes
* AFK66_003565: RNA pyrophosphohydrolase [K08311; EC 3.6.1.-]
* rne (AFK66_012050): ribonuclease E [K08300; EC 3.1.26.12]
* AFK66_018865: ATP-dependent RNA helicase RhlB [K03732; EC 5.6.2.7]
* eno (AFK66_003755): enolase [K01689; EC 4.2.1.11]
* AFK66_017770: polyribonucleotide nucleotidyltransferase [K00962; EC 2.7.7.8]
* AFK66_013230: ATP-dependent RNA helicase RhlE [K11927; EC 5.6.2.7]
* AFK66_002500: exoribonuclease R [K12573; EC 3.1.13.1]
* AFK66_017760: DEAD/DEAH box helicase [K05592; EC 5.6.2.7]
* AFK66_018675: ATP-dependent DNA helicase RecQ [K03654; EC 5.6.2.4]
* rho (AFK66_018855): transcription termination factor Rho [K03628]
* AFK66_000525: ATP-dependent 6-phosphofructokinase [K00850; EC 2.7.1.11]
* dnaK (AFK66_016490): molecular chaperone DnaK [K04043]
* groEL (AFK66_002335): molecular chaperone GroEL [K04077; EC 5.6.1.7]
* hfq (AFK66_002465): RNA chaperone Hfq [K03666]
* AFK66_004740: RNA degradosome polyphosphate kinase [K00937; EC 2.7.4.1]
* pcnB (AFK66_015845): poly(A) polymerase I [K00970; EC 2.7.7.19]
